Transport, extracellular in Pantoea stewartii
Subsystem of Pantoea.stewartii_4_model (LanCong07/maize), a genome-scale metabolic model of Pantoea stewartii. It holds 16 reactions.
The model file names no subsystems; reactions are grouped by the subsystem or pathway that their identifiers have in BiGG, VMH, KEGG or MetaCyc, so a group may be only a fragment of its pathway.

1. Benzoate transport (diffusion)
   Benzoate [extracellular space] <-> Benzoate [cytosol]
   Genes: none (spontaneous)

2. CO2 transporter via diffusion
   CO2 [extracellular space] <-> CO2 [cytosol]
   Genes: none (spontaneous)

3. H2O transport via diffusion
   H2O [extracellular space] <-> H2O [cytosol]
   Genes: none (spontaneous)

4. Lactose transport via proton symport
   H+ [extracellular space] + Lactose [extracellular space] -> H+ [cytosol] + Lactose [cytosol]

5. Melibiose transport in via symport
   H+ [extracellular space] + Melibiose [extracellular space] -> H+ [cytosol] + Melibiose [cytosol]

6. Pantothenate reversible transport via proton symport
   H+ [extracellular space] + (R)-Pantothenate [extracellular space] -> H+ [cytosol] + (R)-Pantothenate [cytosol]

7. Putrescine/ornithine antiporter
   Ornithine [cytosol] + Putrescine [extracellular space] <-> Ornithine [extracellular space] + Putrescine [cytosol]

8. Ribose transport in via proton symporter
   H+ [extracellular space] + D-Ribose [extracellular space] -> H+ [cytosol] + D-Ribose [cytosol]

Boundary reactions, extracellular space, both ways: D-Glucosamine 6-phosphate; Glycolaldehyde; Glycolate; O2; L-Phenylalanine; L-Tyrosine.

Boundary reactions, cytosol, both ways: Glycerol.

Boundary reactions, extracellular space, leaves the system: NMN.